Organism: Danio rerio
Source: CellChatDB

Ligand -> receptor pairs (+ joins subunits):
nrxn1b -> nlgn1 (cell-cell contact; KEGG: mmu04514)
nrxn1b -> nlgn2a (cell-cell contact; KEGG: mmu04514)
nrxn1b -> nlgn3a (cell-cell contact; KEGG: mmu04514)
nrxn3a -> nlgn1 (cell-cell contact; KEGG: mmu04514)
nrxn3a -> nlgn2a (cell-cell contact; KEGG: mmu04514)
nrxn3a -> nlgn3a (cell-cell contact; KEGG: mmu04514)

Ligand-side genes: nrxn1b (Neurexin-1b); nrxn3a (Neurexin-3a)
Receptor genes: nlgn1; nlgn2a; nlgn3a

Signalling family: NRXN signalling